Phenylalanine metabolism - Citrobacter enshiensis
KEGG pathway cens00360
Organism: Citrobacter enshiensis (Prokaryotes > Bacteria > Enterobacteria > Citrobacter)
Projected from a reference pathway through KEGG orthologs, so not all of it need apply to this organism.
Class: Metabolism > Amino acid metabolism

Phenylacetate degradation, phenylaxetate => acetyl-CoA/succinyl-CoA (module M00878, complete in this genome):
1. Phenylacetic acid => Phenylacetyl-CoA. ATP + Phenylacetic acid + CoA <=> AMP + Diphosphate + Phenylacetyl-CoA (R02539, EC 6.2.1.30). Catalysed by phenylacetate-CoA ligase: paaF (P2W74_11665).
2. Phenylacetyl-CoA => 2-(1,2-Epoxy-1,2-dihydrophenyl)acetyl-CoA. Phenylacetyl-CoA + Oxygen + NADPH + H+ <=> 2-(1,2-Epoxy-1,2-dihydrophenyl)acetyl-CoA + H2O + NADP+ (R09838, EC 1.14.13.149). Catalysed by ring-1,2-phenylacetyl-CoA epoxidase subunit PaaA: paaA (P2W74_11615); ring-1,2-phenylacetyl-CoA epoxidase subunit PaaB: paaB (P2W74_11620); ring-1,2-phenylacetyl-CoA epoxidase subunit PaaC: paaC (P2W74_11625); ring-1,2-phenylacetyl-CoA epoxidase subunit PaaD: paaJ (P2W74_11630); ring-1,2-phenylacetyl-CoA epoxidase subunit PaaE: paaK (P2W74_11635).
3. 2-(1,2-Epoxy-1,2-dihydrophenyl)acetyl-CoA <=> 2-Oxepin-2(3H)-ylideneacetyl-CoA (R09837, EC 5.3.3.18). Catalysed by 2-(1,2-epoxy-1,2-dihydrophenyl)acetyl-CoA isomerase: paaG (P2W74_11645).
4. 2-Oxepin-2(3H)-ylideneacetyl-CoA => 3-Oxo-5,6-dehydrosuberyl-CoA semialdehyde. 2-Oxepin-2(3H)-ylideneacetyl-CoA + H2O <=> 3-Oxo-5,6-dehydrosuberyl-CoA semialdehyde (R09836, EC 3.3.2.12). Catalysed by oxepin-CoA hydrolase / 3-oxo-5,6-dehydrosuberyl-CoA semialdehyde dehydrogenase: paaZ (P2W74_11610).
5. 3-Oxo-5,6-dehydrosuberyl-CoA semialdehyde => 3-Oxo-5,6-dehydrosuberyl-CoA. 3-Oxo-5,6-dehydrosuberyl-CoA semialdehyde + NADP+ + H2O <=> 3-Oxo-5,6-dehydrosuberyl-CoA + NADPH + H+ (R09820, EC 1.2.1.91). Catalysed by oxepin-CoA hydrolase / 3-oxo-5,6-dehydrosuberyl-CoA semialdehyde dehydrogenase: paaZ.
6. 3-Oxo-5,6-dehydrosuberyl-CoA => 5-Carboxy-2-pentenoyl-CoA. 3-Oxo-5,6-dehydrosuberyl-CoA + CoA <=> 5-Carboxy-2-pentenoyl-CoA + Acetyl-CoA (R09839, EC 2.3.1.223). Catalysed by 3-oxo-5,6-didehydrosuberyl-CoA/3-oxoadipyl-CoA thiolase: pcaF (P2W74_11660); 2-(1,2-epoxy-1,2-dihydrophenyl)acetyl-CoA isomerase: paaG.
7. 5-Carboxy-2-pentenoyl-CoA => (3S)-3-Hydroxyadipyl-CoA. 5-Carboxy-2-pentenoyl-CoA + H2O <=> (3S)-3-Hydroxyadipyl-CoA (R06942, EC 4.2.1.17). Catalysed by enoyl-CoA hydratase: P2W74_11640.
8. (3S)-3-Hydroxyadipyl-CoA => 3-Oxoadipyl-CoA. (3S)-3-Hydroxyadipyl-CoA + NAD+ <=> 3-Oxoadipyl-CoA + NADH + H+ (R06941, EC 1.1.1.157). Catalysed by 3-hydroxybutyryl-CoA dehydrogenase: paaC (P2W74_11650), P2W74_12105.
9. 3-Oxoadipyl-CoA => Succinyl-CoA. Succinyl-CoA + Acetyl-CoA <=> CoA + 3-Oxoadipyl-CoA (R00829, EC 2.3.1.174). Catalysed by 3-oxo-5,6-didehydrosuberyl-CoA/3-oxoadipyl-CoA thiolase: pcaF.

Further reactions:
Phenylacetyl-CoA => Phenylacetic acid. Phenylacetyl-CoA + H2O <=> Phenylacetic acid + CoA (R09840, EC 3.1.2.-). Catalysed by acyl-CoA thioesterase: paaI (P2W74_11655).
Phenylpyruvate <=> L-Phenylalanine. L-Phenylalanine + 2-Oxoglutarate <=> Phenylpyruvate + L-Glutamate (R00694, EC 2.6.1.1, 2.6.1.57). Catalysed by aspartate aminotransferase: aspC (P2W74_14825); aromatic-amino-acid transaminase: tyrB (P2W74_21475).
D-Phenylalanine => Phenylpyruvate. D-Phenylalanine + H2O + Quinone <=> Phenylpyruvate + Ammonia + Hydroquinone (R01374, EC 1.4.5.1). Catalysed by D-amino-acid dehydrogenase: dadA (P2W74_13635).
Phenylacetaldehyde <=> Phenylacetic acid. Phenylacetaldehyde + NAD+ + H2O <=> Phenylacetic acid + NADH + H+ (R02536, EC 1.2.1.39). Catalysed by phenylacetaldehyde dehydrogenase: P2W74_05335, P2W74_11545.
L-Phenylalanine => N-Acetyl-L-phenylalanine. Acetyl-CoA + L-Phenylalanine <=> CoA + N-Acetyl-L-phenylalanine (R00693, EC 2.3.1.53). Catalysed by L-phenylalanine/L-methionine N-acetyltransferase: yhhY (P2W74_01270).
L-Phenylalanine => 2-Phenylacetamide. L-Phenylalanine + Oxygen <=> 2-Phenylacetamide + CO2 (R00698, EC 1.11.1.21). Catalysed by catalase-peroxidase: katG (P2W74_22020).
Phenethylamine <=> Phenylacetaldehyde. Phenethylamine + Oxygen + H2O <=> Phenylacetaldehyde + Ammonia + Hydrogen peroxide (R02613, EC 1.4.3.21). Catalysed by primary-amine oxidase: tynA (P2W74_11550).

Modules complete in this genome:
Phenylacetate degradation, phenylaxetate => acetyl-CoA/succinyl-CoA (M00878)
